2060067.5 (emmamglass/ProbioticsAndWomensHealth): Tryptophan metabolism
Organism: Chimaeribacter californicus
10 reactions and 19 genes.
The model file names no subsystems; reactions are grouped by the subsystem or pathway that their identifiers have in BiGG, VMH, KEGG or MetaCyc, so a group may be only a fragment of its pathway.
Gene identifiers with a prefix, such as ctes:O987_26795, appear to be sequence matches in KEGG and can belong to other species.

1. 2-Aminomuconate Aminohydrolase, EC 3.5.99.5
   o-Aminomuconate + H2O → 4-Oxalocrotonate + NH3  (cytosol)
   Genes: ctes:O987_26795 or woc:BA177_12680 or lus:E5843_08250 or sufl:FIL70_14010

2. Indole Acetamide Hydrolase, EC 3.5.1.4
   Indole-3-acetamide + H2O → Indoleacetate + NH3  (cytosol)
   Genes: fri:FraEuI1c_4979 or lagg:B0E33_10030 or vei:Veis_0353

3. Indole-3-acetaldehyde:NAD+ oxidoreductase, EC 1.2.1.3
   Indoleacetaldehyde + H2O + NAD ⇌ NADH + 2 H+ + Indoleacetate  (cytosol)
   Genes: kvq:SP68_08255 or gqu:AWC35_03900 or sld:T261_0279

4. Hydorogen-peroxide:hydrogen-peroxide oxidoreductase, EC 1.11.1.21, 1.11.1.6
   2 3-Hydroxyanthranilate + 4 O2 → 2 O2- + Cinnavalininate + 2 H2O2 + 2 H+  (cytosol)
   Genes: sfj:SAMEA4384070_3394 or rox:BV494_18155 or ced:LH89_17785

5. 2-Oxoadipate Dehydrogenase Complex, EC 1.2.4.2, 1.8.1.4, 2.3.1.61
   NAD + CoA + 2-Oxoadipate ⇌ Glutaryl-CoA + NADH + CO2  (cytosol)
   Genes: srl:SOD_c11370

6. 5-Hydroxyindoleacetaldehyde:NAD+ oxidoreductase, EC 1.2.1.3
   5-Hydroxyindoleacetaldehyde + H2O + NAD ⇌ 5-Hydroxyindoleacetate + NADH + 2 H+  (cytosol)
   Genes: kvq:SP68_08255 or gqu:AWC35_03900 or sld:T261_0279

7. 2-Aminophenol:Oxygen Oxidoreductase (Dimerizing), EC 1.10.3.4
   4 o-Aminophenol + 3 O2 → 2 Isophenoxazine + 6 H2O  (cytosol)
   Genes: scz:ABE83_01200

8. Indolepyruvate Decarboxylase, EC 4.1.1.43, 4.1.1.74
   Indolepyruvate + H+ ⇌ CO2 + Indoleacetaldehyde  (cytosol)
   Genes: slq:M495_17545

9. Acetyl-CoA:aralkylamine N-acetyltransferase, EC 2.3.1.87
   Serotonin + Acetyl-CoA → N-Acetylserotonin + CoA + H+  (cytosol)
   Genes: smaf:D781_3274 or pek:FFJ24_003525

10. 2-Amino-3-carboxymuconate semialdehyde carboxy-lyase, EC 4.1.1.45
   2-Amino-3-carboxymuconate semialdehyde + H+ → 2-Aminomuconate semialdehyde + CO2  (cytosol)
   Genes: pus:CKA81_00065